A KEGG organism pathway
Organism: Wallemia mellicola (Eukaryotes > Fungi > Basidiomycetes > Wallemiomycetes)
Projected from a reference pathway through KEGG orthologs, so not all of it need apply to this organism.
Only part of this genome's gene assignments is listed here.

Genes
- WALSEDRAFT_59757: SconCp [K03094]
- WALSEDRAFT_37524: hypothetical protein [K03115]
- WALSEDRAFT_54395: hypothetical protein [K03115]
- Rpd3p (WALSEDRAFT_60044): histone deacetylase [K06067; EC 3.5.1.98]
- Rpd3p (WALSEDRAFT_60912): histone deacetylase [K06067; EC 3.5.1.98]
- WALSEDRAFT_44361: ubiquitin-conjugating enzyme [K06689; EC 2.3.2.23]
- WALSEDRAFT_37169: Clavaminate synthase-like protein [K10276; EC 1.14.11.27]
- WALSEDRAFT_29688: putative histone-binding protein rbbD [K10752]
- WALSEDRAFT_70004: WD40 repeat-like protein [K11805]
- WALSEDRAFT_33442: cysteine proteinase [K11838; EC 3.4.19.12]
- WALSEDRAFT_67801: cysteine proteinase [K11844; EC 3.4.19.12]
- WALSEDRAFT_37589: WD40 repeat-like protein [K14963]

The pathway described above: Polycomb repressive complex - Wallemia mellicola
KEGG pathway wse03083
Class: Genetic Information Processing > Chromosome
